# Photosynthesis > photophosphorylation > chlororespiration > NADH dehydrogenase-like (NDH) complex

Organism: Marchantia polymorpha
Source: MapMan bin assignment (PLAZA 5.0)

Photosynthesis > photophosphorylation > chlororespiration > NADH dehydrogenase-like (NDH) complex > membrane subcomplex M (1):
Mapoly0048s0040

Photosynthesis > photophosphorylation > chlororespiration > NADH dehydrogenase-like (NDH) complex > subcomplex A (5):
Mapoly0063s0013, Mapoly0003s0200, Mapoly0090s0072, Mapoly0073s0080, Mapoly0048s0041

Photosynthesis > photophosphorylation > chlororespiration > NADH dehydrogenase-like (NDH) complex > subcomplex B (3):
- Mapoly0149s0008
- Mapoly0114s0017
- Mapoly0063s0063

Photosynthesis > photophosphorylation > chlororespiration > NADH dehydrogenase-like (NDH) complex > lumen subcomplex L (1):
- Mapoly0111s0026

Photosynthesis > photophosphorylation > chlororespiration > NADH dehydrogenase-like (NDH) complex > electron donor-binding subcomplex E (4):
- Mapoly0007s0106
- Mapoly0043s0057
- Mapoly0067s0043
- Mapoly0129s0003

Photosynthesis > photophosphorylation > chlororespiration > NADH dehydrogenase-like (NDH) complex > assembly and maintenance (10):
Mapoly0135s0022, Mapoly0095s0056, Mapoly0001s0499, Mapoly0146s0012, Mapoly0058s0025, Mapoly0001s0282, Mapoly0001s0042, Mapoly0002s0014, Mapoly0097s0056, Mapoly0032s0044

Identifier: 1.1.8.1
Parent bin: Photosynthesis > photophosphorylation > chlororespiration
Child terms with annotated genes: Photosynthesis > photophosphorylation > chlororespiration > NADH dehydrogenase-like (NDH) complex > membrane subcomplex M (1); Photosynthesis > photophosphorylation > chlororespiration > NADH dehydrogenase-like (NDH) complex > subcomplex A (5); Photosynthesis > photophosphorylation > chlororespiration > NADH dehydrogenase-like (NDH) complex > subcomplex B (3); Photosynthesis > photophosphorylation > chlororespiration > NADH dehydrogenase-like (NDH) complex > lumen subcomplex L (1); Photosynthesis > photophosphorylation > chlororespiration > NADH dehydrogenase-like (NDH) complex > electron donor-binding subcomplex E (4); Photosynthesis > photophosphorylation > chlororespiration > NADH dehydrogenase-like (NDH) complex > assembly and maintenance (10)
